Carbohydrate-active enzymes of one genome, by CAZy family (locus or protein name [GenBank protein]).
Glycoside Hydrolases (GH) in 6 proteins; GlycosylTransferases (GT) in 15 proteins; Carbohydrate Esterases (CE) in 1 proteins

GH3 (1): A1I_06960 [ABV79698.1]
GH18 (1): A1I_03390 (fragment) [ABV79039.1]
GH23 (1): A1I_03310 [ABV79023.1]
GH24 (1): A1I_01910 [ABV78766.1]
GHnc (2): A1I_03275 [ABV79016.1]; A1I_04370 [ABV79217.1]
GT2 (3): A1I_03000 [ABV78967.1]; A1I_04515 [ABV79244.1]; A1I_04890 [ABV79315.1]
GT2+GT2 (1): A1I_04625 [ABV79264.1]
GT4 (2): A1I_04285 [ABV79202.1]; A1I_04605 [ABV79260.1]
GT10 (1): A1I_02895 (possible fragment) [ABV78950.1]
GT19 (1): A1I_05190 [ABV79367.1]
GT25 (1): A1I_02900 [ABV78951.1]
GT28 (1): A1I_02500 [ABV78874.1]
GT30 (1): A1I_00870 [ABV78574.1]
GT51 (2): A1I_01885 [ABV78761.1]; A1I_07390 [ABV79776.1]
GT119 (2): A1I_02245 [ABV78827.1]; A1I_02495 [ABV78873.1]
CE11 (1): A1I_03890 [ABV79131.1]

This is Rickettsia bellii OSU 85-389.